KBase model GCF_000185985.2: Pyrimidine metabolism
Organism: Candidatus Blochmanniella vafra str. BVAF
27 reactions and 15 genes.
The model file names no subsystems; reactions are grouped by the subsystem or pathway that their identifiers have in BiGG, VMH, KEGG or MetaCyc, so a group may be only a fragment of its pathway.

- ATP + CMP + H+ <=> ADP + CDP in the cytosol. ATP:CMP phosphotransferase (EC 2.7.4.14, 2.7.4.25), encoded by BVAF_RS01910. KEGG R00512.
- CDP + trdrd => H2O + dCDP + trdox in the cytosol. 2'-Deoxycytidine diphosphate:oxidized-thioredoxin 2'-oxidoreductase (EC 1.17.4.1), encoded by BVAF_RS02385 or BVAF_RS02380. KEGG R02024.
- ATP + dCDP <=> ADP + dCTP in the cytosol. ATP:dCDP phosphotransferase (EC 2.7.4.6), encoded by BVAF_RS02655. KEGG R02326.
- ATP + H+ + dCMP <=> ADP + dCDP in the cytosol. ATP:dCMP phosphotransferase (EC 2.7.4.14, 2.7.4.25), encoded by BVAF_RS01910. KEGG R01665.
- NADPH + H+ + trdox <=> NADP + trdrd in the cytosol. NADPH:oxidized-thioredoxin oxidoreductase (EC 1.6.4.5, 1.8.1.9), encoded by BVAF_RS01940. KEGG R02016.
- UDP + trdrd => H2O + dUDP + trdox in the cytosol. 2'-Deoxyuridine 5'-diphosphate:oxidized-thioredoxin 2'-oxidoreductase (EC 1.17.4.1), encoded by BVAF_RS02385 or BVAF_RS02380. KEGG R02018.
- ATP + dUDP <=> ADP + dUTP in the cytosol. ATP:dUDP phosphotransferase (EC 2.7.4.6), encoded by BVAF_RS02655. KEGG R02331.
- H2O + dUTP => PPi + 2 H+ + dUMP in the cytosol. dUTP nucleotidohydrolase (EC 3.6.1.19, 3.6.1.23), encoded by BVAF_RS03050. KEGG R02100.
- ATP + Deoxyuridine <=> ADP + H+ + dUMP in the cytosol. ATP:deoxyuridine 5'-phosphotransferase (EC 2.7.1.21), encoded by BVAF_RS02160. KEGG R02099.
- 5-10-Methylenetetrahydrofolate + dUMP => dTMP + Dihydrofolate in the cytosol. 5,10-Methylenetetrahydrofolate:dUMP C-methyltransferase (EC 2.1.1.45), no gene assigned. KEGG R02101.
- ATP + Thymidine <=> ADP + H+ + dTMP in the cytosol. ATP:thymidine 5'-phosphotransferase (EC 2.7.1.21), encoded by BVAF_RS02160. KEGG R01567.
- ATP + H+ + dTMP <=> ADP + dTDP in the cytosol. ATP:dTMP phosphotransferase (EC 2.7.4.12, 2.7.4.13, 2.7.4.9), encoded by BVAF_RS02010. KEGG R02094.
- ATP + dTDP <=> ADP + TTP in the cytosol. ATP:dTDP phosphotransferase (EC 2.7.4.6), encoded by BVAF_RS02655. KEGG R02093.
- ATP + CDP <=> ADP + CTP in the cytosol. ATP:CDP phosphotransferase (EC 2.7.4.6), encoded by BVAF_RS02655. KEGG R00570.
- ATP + NH3 + UTP <=> ADP + Phosphate + CTP + 2 H+ in the cytosol. UTP:ammonia ligase(ADP-forming) (EC 6.3.4.2), encoded by BVAF_RS00770. KEGG R00571.
- ITP + Cytidine <=> CMP + H+ + IDP in the cytosol. ITP:cytidine 5'-phosphotransferase (EC 2.7.1.48), encoded by BVAF_RS01910. KEGG R00962.
- Uracil + ribose-5-phosphate => H2O + Pseudouridine 5'-phosphate in the cytosol. uracil hydro-lyase (adding D-ribose 5-phosphate;pseudouridine-5'-phosphate-forming) (EC 3.2.-.-, 4.2.1.70), encoded by (BVAF_RS02470 and BVAF_RS00520) or BVAF_RS00895. KEGG R01055.
- Uracil + PRPP => PPi + H+ + UMP in the cytosol. UMP:diphosphate phospho-alpha-D-ribosyltransferase (EC 2.4.2.9), encoded by BVAF_RS02585. KEGG R00966.
- 2 H+ + Glucose-1-phosphate + UMP => H2O + UDP-glucose in the cytosol. UDP-glucose glucophosphohydrolase (EC 3.6.1.45, 3.6.1.8, 3.6.1.9), no gene assigned. KEGG R00287.
- ATP + H+ + UMP => ADP + UDP in the cytosol. ATP:UMP phosphotransferase (EC 2.7.4.14, 2.7.4.22, 2.7.4.4), no gene assigned. KEGG R00158.
- H2O + 2 ATP + L-Glutamine + H2CO3 => 2 ADP + Phosphate + L-Glutamate + 2 H+ + Carbamoylphosphate in the cytosol. hydrogen-carbonate:L-glutamine amido-ligase (ADP-forming, carbamate-phosphorylating) (EC 6.3.5.5), encoded by BVAF_RS00600 and BVAF_RS00605. KEGG R00575.
- ATP + UDP <=> ADP + UTP in the cytosol. ATP:UDP phosphotransferase (EC 2.7.4.6), encoded by BVAF_RS02655. KEGG R00156.
- H2O + ATP + L-Glutamine + UTP => ADP + Phosphate + L-Glutamate + CTP + 2 H+ in the cytosol. UTP:L-glutamine amido-ligase (ADP-forming) (EC 6.3.4.2), encoded by BVAF_RS00770. KEGG R00573.
- H+ + N-Carbamoyl-L-aspartate => H2O + S-Dihydroorotate in the cytosol. (S)-Dihydroorotate amidohydrolase (EC 3.5.2.3), no gene assigned. KEGG R01993.
- O2 + S-Dihydroorotate => H2O2 + Orotate in the cytosol. (S)-dihydroorotate:fumarate oxidoreductase (EC 1.3.3.1, 1.3.98.1), no gene assigned. KEGG R01867.
- PRPP + Orotate => PPi + H+ + Orotidylic acid in the cytosol. Orotidine-5'-phosphate:diphosphate phospho-alpha-D-ribosyl-transferase (EC 2.4.2.10), no gene assigned. KEGG R01870.
- H+ + Orotidylic acid => CO2 + UMP in the cytosol. orotidine-5'-phosphate carboxy-lyase (UMP-forming) (EC 4.1.1.23), no gene assigned. KEGG R00965.

Genes: BVAF_RS01910, BVAF_RS02655, BVAF_RS02160, BVAF_RS02470, BVAF_RS00520, BVAF_RS00895, BVAF_RS02585, BVAF_RS00770, BVAF_RS00600, BVAF_RS00605, BVAF_RS02385, BVAF_RS02380, BVAF_RS03050, BVAF_RS02010, BVAF_RS01940